MapMan bin: RNA processing > pre-mRNA splicing > U1/U2/U4/U5-associated Sm accessory ribonucleoprotein complex > component Sm-G
Species: Glycine max
Database: MapMan bin assignment (PLAZA 5.0)
Identifier: 16.2.2.7
Parent bin: RNA processing > pre-mRNA splicing > U1/U2/U4/U5-associated Sm accessory ribonucleoprotein complex

Genes assigned to this bin (4):
- LOC100500333 (probable small nuclear ribonucleoprotein G)
- LOC100799718 (probable small nuclear ribonucleoprotein G)
- LOC100305530 (probable small nuclear ribonucleoprotein G)
- Glyma.20G102851
